MapMan bin: RNA processing > pre-mRNA splicing > spliceosome assembly and disassembly > RNA helicase activities > RNA helicase (Brr2)
Species: Aquilegia oxysepala
Database: MapMan bin assignment (PLAZA 5.0)
Identifier: 16.2.7.1.4
Parent bin: RNA processing > pre-mRNA splicing > spliceosome assembly and disassembly > RNA helicase activities

Genes assigned to this bin (7):
Aqoxy4G01605 Aqoxy3G02568 Aqoxy7G03298 Aqoxy3G03623 Aqoxy4G02207 Aqoxy3G02527 Aqoxy2G02017
